AGORA2 Prevotella ruminicola 23: genome-scale metabolic model of Prevotella ruminicola 23 (version 2.01)
AGORA2 reconstructs the metabolism of human-associated microbes: drafts from KBase/ModelSEED refined with the DEMETER pipeline (Heinken et al. 2023, PMID 36658342).

The model has 2605 reactions, 2157 metabolites and 666 genes. Metabolites by compartment: cytoplasm 1261, extracellular 448, periplasm 448.
Reactions are grouped by the subsystem they have in other AGORA2 strains.

Subsystems (reactions, genes):
- Transport, periplasmatic: 874, 0
- Exchange/demand reaction: 468, 102
- Drug metabolism: 340, 4
- Fatty acid synthesis: 104, 8
- Glycerophospholipid metabolism: 90, 12
- Nucleotide interconversion: 55, 37
- Glycolysis/gluconeogenesis: 33, 29
- Cell wall biosynthesis: 32, 18
- Folate metabolism: 30, 25
- Lipopolysaccharide biosynthesis: 30, 12
- Valine, leucine, and isoleucine metabolism: 26, 14
- Vitamin B12 metabolism: 24, 16
- Arginine and proline metabolism: 23, 18
- Pyrimidine synthesis: 22, 16
- Peptide metabolism: 18, 4
- NAD metabolism: 17, 23
- Fructose and mannose metabolism: 17, 21
- Methionine and cysteine metabolism: 16, 21
- Starch and sucrose metabolism: 16, 29
- Transport: 15, 0
- Pentose phosphate pathway: 15, 15
- Pentose and glucuronate interconversions: 14, 18
- Phenylalanine metabolism: 14, 16
- Glycine, serine, alanine, and threonine metabolism: 14, 18
- Vitamin B2 metabolism: 13, 14
- Citric acid cycle: 13, 11
- CoA synthesis: 12, 12
- Purine synthesis: 12, 12
- Histidine metabolism: 12, 9
- Aminosugar metabolism: 11, 16
- Thiamine metabolism: 11, 14
- Ubiquinone and other terpenoid-quinone biosynthesis: 11, 10
- Tryptophan metabolism: 11, 14
- Pyrimidine catabolism: 11, 12
- Propanoate metabolism: 10, 13
- Alanine and aspartate metabolism: 10, 13
- Terpenoid backbone biosynthesis: 10, 9
- Valerate metabolism: 9, 0
- Lysine metabolism: 9, 6
- Purine catabolism: 9, 11
- Vitamin B6 metabolism: 8, 8
- Galactose metabolism: 8, 18
- Urea cycle: 8, 6
- Plant polysaccharide degradation: 8, 6
- Pyruvate metabolism: 7, 11
- Glutamate metabolism: 7, 12
- Reactions with no subsystem: 7, 1
- Tyrosine metabolism: 6, 9
- Respiration: 6, 1
- Inositol phosphate metabolism: 5, 3
- Nucleotide salvage pathway: 4, 3
- Sulfur metabolism: 4, 2
- Cholesterol metabolism: 4, 3
- Heme synthesis: 4, 3
- Ascorbate and aldarate metabolism: 3, 6
- Others: 3, 2
- Fatty acid oxidation: 3, 4
- Aminobenzoate degradation: 2, 3
- Beta-alanine metabolism: 2, 2
- Butanoate metabolism: 2, 2
- Nucleotide sugar metabolism: 2, 6
- Glyoxylate and dicarboxylate metabolism: 2, 2
- Squalene and cholesterol synthesis: 2, 3
- Unassigned: 2, 3
- ROS detoxification: 2, 2
- Glutathione metabolism: 1, 4
- Biotin metabolism: 1, 1
- Heparan sulfate degradation: 1, 2
- tRNA Charging: 1, 1
- Tetrahydrobiopterin metabolism: 1, 1
- Miscellaneous: 1, 0
- Stickland reaction: 1, 0
- Transport, extracellular: 1, 0
- O-glycan degradation: 1, 10
- Lipoate metabolism: 1, 1
- Carbon fixation in photosynthetic organisms: 1, 1
- Steroid metabolism: 1, 1
- Zeatin biosynthesis: 1, 2

Biomass reaction biomass328: 0.0030965 10-Formyltetrahydrofolate + 0.0030965 2-Demethylmenaquinone 8 + 0.0030965 5-Methyltetrahydrofolate + 0.0030965 acyl carrier protein + 0.025011 Peptidoglycan polymer (n subunits) + 0.0030965 Adenosylcobalamin + 0.42793 L-alanine + 0.0030965 S-Adenosyl-L-methionine + 0.2467 L-arginine + 0.20083 L-asparagine + 0.20083 L-aspartate + 40.1102 ATP + 0.0030965 calcium(2+) + 0.0030965 Chloride + 0.010648 cardiolipin (tetraoctadecanoyl, n-C18:0) + 0.010648 cardiolipin (14-methyl-hexadecanoyl, anteiso-C17) + 0.010648 cardiolipin (15-methyl-hexadecanoyl, iso-C17) + 0.0030965 Coenzyme A + 0.0030965 Co2+ + 0.025011 core oligosaccharide lipid A + 0.084104 CTP + 0.0030965 Cu2+ + 0.076146 L-cysteine + 0.016763 dATP + 0.015279 dCTP + 0.015279 dGTP + DNA replication + 0.02504 dTDP-L-rhamnose + 0.016763 dTTP + 0.0030965 Flavin adenine dinucleotide oxidized + 0.0030965 Fe2+ + 0.0030965 Fe3+ + 0.21909 L-glutamine + 0.21909 L-glutamate + 0.50987 Glycine + 0.0030965 Reduced glutathione + 0.13541 GTP + 35.5403 Water + 0.079264 L-histidine + 0.2418 L-isoleucine + 0.0030965 potassium + 0.02504 KDO(2)-lipid IV(A) with laurate + 0.37539 L-leucine + 0.28544 L-lysine + 0.1278 L-methionine + 0.0030965 magnesium + 0.0030965 Mn2+ + 0.0030965 Menaquinone 8 + 0.0030965 Nicotinamide adenine dinucleotide + 0.0030965 Nicotinamide adenine dinucleotide phosphate + 0.010648 phosphatidylethanolamine (dioctadecanoyl, n-C18:0) + 0.010648 Phosphatidylethanolamine (14-methyl-hexadecanoyl, anteiso-C17) + 0.010648 Phosphatidylethanolamine (15-methyl-hexadecanoyl, iso-C17) + 0.010648 Phosphatidylglycerol (dioctadecanoyl, n-C18:0) + 0.010648 Phosphatidylglycerol (14-methyl-hexadecanoyl, anteiso-C17) + 0.010648 Phosphatidylglycerol (15-methyl-hexadecanoyl, iso-C17) + 0.15452 L-phenylalanine + 0.0030965 Protoheme + 0.18435 L-proline + Protein biosynthesis + 0.0030965 Putrescine + 0.0030965 Pyridoxal 5-phosphate + 0.0030965 Ubiquinone-8 + 0.0030965 Riboflavin + RNA transcription + 0.17946 L-serine + 0.0030965 Siroheme + 0.0030965 sulfate + 0.0030965 Spermidine + 0.0030965 5,6,7,8-Tetrahydrofolate + 0.0030965 Thiamine diphosphate + 0.21107 L-threonine + 0.047202 L-tryptophan + 0.12068 L-tyrosine + 0.025011 Undecaprenyl diphosphate + 0.090832 UTP + 0.35223 L-valine + 0.0030965 Zinc => 0.025011 Peptidoglycan polymer (n-1 subunits) + 40 ADP + 0.0030965 apoprotein + Produced biomass + 0.0030965 Cobinamide + 0.0030965 5,6-Dimethylbenzimidazole + 40 proton + 39.9969 hydrogenphosphate + 0.4846 Diphosphate